Organism: Globicatella sulfidifaciens DSM 15739. Proteins placed by automatic annotation (unreviewed entries).

Other members. Genes: SAMN02746011_01038 (A0A1T4LCD4)

Pathway: menaquinone biosynthesis (quinol/quinone metabolism) in Globicatella sulfidifaciens DSM 15739.
